Organism: Aeromonas lusitana. Proteins placed by automatic annotation (unreviewed entries).

Sub-pathway: KDO(2)-lipid A from CMP-3-deoxy-D-manno-octulosonate and lipid IV(A)
Step 3 of 4: Kdo2-lipid IVA acyltransferase (EC 2.3.1.241). Genes: lpxL (CUC44_03925, A0A2M8HD06)
  an alpha-Kdo-(2->4)-alpha-Kdo-(2->6)-lipid IVA + a fatty acyl-[ACP] = an alpha-Kdo-(2->4)-alpha-Kdo-(2->6)-(acyl)-lipid IVA + holo-[ACP] [RHEA:69396]
Step 4 of 4: acyl-Kdo2-lipid IVA acyltransferase (EC 2.3.1.243). Genes: lpxM (CUC44_02465, A0A2M8HE46), lpxM (CUC44_02460, A0A2M8HE94)
  an alpha-Kdo-(2->4)-alpha-Kdo-(2->6)-(acyl)-lipid IVA + a fatty acyl-[ACP] = an alpha-Kdo-(2->4)-alpha-Kdo-(2->6)-lipid A + holo-[ACP] [RHEA:69400]

Not placed at a step:
Other members. Genes: acpP (CUC44_01870, A0A2M8HDS3)

Pathway: KDO(2)-lipid A biosynthesis (glycolipid biosynthesis) in Aeromonas lusitana.
